Protein translocation > peroxisome > importomer translocation system
Ananas comosus, MapMan bin assignment (PLAZA 5.0)

Identifier: 23.4.1
Parent bin: Protein translocation > peroxisome
Child terms with annotated genes: Protein translocation > peroxisome > importomer translocation system > cargo-receptor system (2); Protein translocation > peroxisome > importomer translocation system > cargo-receptor docking complex (5); Protein translocation > peroxisome > importomer translocation system > receptor monoubiquitination system (4); Protein translocation > peroxisome > importomer translocation system > receptor polyubiquitination system (2); Protein translocation > peroxisome > importomer translocation system > receptor export system (4)

Protein translocation > peroxisome > importomer translocation system > cargo-receptor system (2):
- Aco000825
- LOC109718220 (peroxisome biogenesis protein 7)

Protein translocation > peroxisome > importomer translocation system > cargo-receptor docking complex (5):
- Aco008726
- LOC109717460 (peroxisomal membrane protein PEX14)
- Aco005107
- LOC109723262 (peroxisomal membrane protein 13-like)
- LOC109718316 (peroxisomal membrane protein PEX14-like)

Protein translocation > peroxisome > importomer translocation system > receptor monoubiquitination system (4):
- Aco010352
- LOC109714559 (peroxisome biogenesis protein 12)
- LOC109725131 (peroxisome biogenesis protein 22)
- Aco004422

Protein translocation > peroxisome > importomer translocation system > receptor polyubiquitination system (2):
LOC109706462, LOC109716383

Protein translocation > peroxisome > importomer translocation system > receptor export system (4):
- Aco007456
- Aco025874
- LOC109711875 (protein APEM9-like)
- LOC109720468 (peroxisome biogenesis protein 6)
